One subsystem of EMBL GEMs Gordonia neofelifaecis NRRL B 59395, a genome-scale metabolic model of Gordonia neofelifaecis NRRL B 59395: 6 reactions and 7 genes.
The model file names no subsystems; reactions are grouped by the subsystem or pathway that their identifiers have in BiGG, VMH, KEGG or MetaCyc, so a group may be only a fragment of its pathway.

reaction | equation | compartment | EC | gene rule | PMID
Lysine oxygenase | L-Lysine + O2 => CO2 + H+ + H2O + 5-Aminopentanamide | cytosol | 1.13.12.2 | WP_085948485.1 | -
APENTAMAH | H2O + 5-Aminopentanamide => 5-Aminopentanoate + Ammonia | cytosol | 3.5.1.30 | WP_009678341.1 | -
5-aminopentanoate:2-oxoglutarate aminotransferase | 2-Oxoglutarate + 5-Aminopentanoate <=> L-Glutamate + 5-Oxopentanoate | cytosol | 2.6.1.48 | WP_009680743.1 | -
Glutarate-semialdehyde:NAD+ oxidoreductase | H2O + Nicotinamide adenine dinucleotide + 5-Oxopentanoate => 2 H+ + Nicotinamide adenine dinucleotide - reduced + Glutarate | cytosol | 1.2.1.20 | WP_009679429.1 or WP_009680745.1 or WP_040517290.1 | -
Glutaryl-CoA synthetase | ATP + Coenzyme A + Glutarate => ADP + Phosphate + Glutaryl-CoA | cytosol | 6.2.1.6 | - | -
Glutaryl-CoA dehydrogenase (citosol) | Flavin adenine dinucleotide oxidized + H+ + Glutaryl-CoA => Crotonoyl-CoA + CO2 + Flavin adenine dinucleotide reduced | cytosol | 1.3.99.7 | WP_009680936.1 | -

Subsystem: Lysine metabolism